A KEGG organism pathway
Organism: Tepidiforma flava (Prokaryotes > Bacteria > Chloroflexota > Tepidiforma)
Projected from a reference pathway through KEGG orthologs, so not all of it need apply to this organism.

## Reaction sequence 1 (genes listed for only part of it)
1. Malonyl-[acyl-carrier protein] => Malonyl-[acp] methyl ester. Reaction R09543. No gene is listed for this step.
2. Malonyl-[acp] methyl ester => 3-Ketoglutaryl-[acp] methyl ester. Malonyl-[acp] methyl ester + Malonyl-[acyl-carrier protein] <=> 3-Ketoglutaryl-[acp] methyl ester + CO2 + Acyl-carrier protein (R10115, EC 2.3.1.179). Catalysed by 3-oxoacyl-[acyl-carrier-protein] synthase II: fabF (O0235_01140), O0235_02520, fabF (O0235_08130).
3. 3-Ketoglutaryl-[acp] methyl ester => 3-Hydroxyglutaryl-[acp] methyl ester. 3-Ketoglutaryl-[acp] methyl ester + NADPH + H+ <=> 3-Hydroxyglutaryl-[acp] methyl ester + NADP+ (R10116, EC 1.1.1.100). Catalysed by 3-oxoacyl-[acyl-carrier protein] reductase: O0235_00405, O0235_08405, fabG (O0235_11845), O0235_12290.
4. 3-Hydroxyglutaryl-[acp] methyl ester => Enoylglutaryl-[acp] methyl ester. 3-Hydroxyglutaryl-[acp] methyl ester <=> Enoylglutaryl-[acp] methyl ester + H2O (R10117, EC 4.2.1.59). Catalysed by 3-hydroxyacyl-[acyl-carrier-protein] dehydratase: fabZ (O0235_14595).
5. Enoylglutaryl-[acp] methyl ester => Glutaryl-[acp] methyl ester. Enoylglutaryl-[acp] methyl ester + NADPH + H+ <=> Glutaryl-[acp] methyl ester + NADP+ (R10118, EC 1.3.1.10). Catalysed by enoyl-[acyl-carrier protein] reductase I: O0235_05140.
6. Glutaryl-[acp] methyl ester => 3-Ketopimeloyl-[acp] methyl ester. Glutaryl-[acp] methyl ester + Malonyl-[acyl-carrier protein] <=> 3-Ketopimeloyl-[acp] methyl ester + CO2 + Acyl-carrier protein (R10119, EC 2.3.1.179). Catalysed by 3-oxoacyl-[acyl-carrier-protein] synthase II: fabF, O0235_02520.
7. 3-Ketopimeloyl-[acp] methyl ester => 3-Hydroxypimeloyl-[acp] methyl ester. 3-Ketopimeloyl-[acp] methyl ester + NADPH + H+ <=> 3-Hydroxypimeloyl-[acp] methyl ester + NADP+ (R10120, EC 1.1.1.100). Catalysed by 3-oxoacyl-[acyl-carrier protein] reductase: O0235_00405, O0235_08405, fabG, O0235_12290.
8. 3-Hydroxypimeloyl-[acp] methyl ester => Enoylpimeloyl-[acp] methyl ester. 3-Hydroxypimeloyl-[acp] methyl ester <=> Enoylpimeloyl-[acp] methyl ester + H2O (R10121, EC 4.2.1.59). Catalysed by 3-hydroxyacyl-[acyl-carrier-protein] dehydratase: fabZ.
9. Enoylpimeloyl-[acp] methyl ester => Pimeloyl-[acyl-carrier protein] methyl ester. Enoylpimeloyl-[acp] methyl ester + NADPH + H+ <=> Pimeloyl-[acyl-carrier protein] methyl ester + NADP+ (R10122, EC 1.3.1.10). Catalysed by enoyl-[acyl-carrier protein] reductase I: O0235_05140.
10. Pimeloyl-[acyl-carrier protein] methyl ester => Pimeloyl-[acyl-carrier protein]. Reaction R09725. No gene is listed for this step.

## Further reactions
- Biotin => Biotinyl-5'-AMP. ATP + Biotin <=> Diphosphate + Biotinyl-5'-AMP (R01074, EC 6.3.4.15). Catalysed by BirA family transcriptional regulator, biotin operon repressor / biotin---[acetyl-CoA-carboxylase] ligase: O0235_14960.
- Biotinyl-5'-AMP => Holo-[carboxylase]. Biotinyl-5'-AMP + Apo-[carboxylase] <=> AMP + Holo-[carboxylase] (R05145, EC 6.3.4.15). Catalysed by BirA family transcriptional regulator, biotin operon repressor / biotin---[acetyl-CoA-carboxylase] ligase: O0235_14960.

This pathway is Biotin metabolism - Tepidiforma flava.
KEGG pathway tfla00780
Class: Metabolism > Metabolism of cofactors and vitamins

Biotin (vitamin H or vitamin B7) is the essential cofactor of biotin-dependent carboxylases, such as pyruvate carboxylase and acetyl-CoA carboxylase. Mammals cannot synthesize biotin, while in bacteria, fungi, and plants it is synthesized from pimelate thioester through different pathways. In E. coli and many organisms, pimelate thioester is derived from malonyl-ACP. The pathway starts with the methylation to malonyl-ACP methyl ester, followed by the fatty acid chain elongation cycle to form pimeloyl-ACP methyl ester, which is then demethylated to form pimeloyl-ACP. Pimeloyl-ACP is converted to biotin through the final four steps in the biotin bicyclic ring assembly, which are conserved among biotin-producing organisms. In B. subtilis, biotin is derived from pimeloyl-ACP formed by oxidative cleavage of long-chain acyl-ACPs. Some bacteria synthesize biotin from pimeloyl-CoA derived from pimelate. Biotin is covalently attached to biotin-dependent carboxylase by biotin protein ligase, also known as holocarboxylase synthase in mammals, to form an active holocarboxylase. After degradation of the biotinylated carboxylase into biocytin, it is further degraded by biotinidase to release free biotin, which is recycled in holocarboxylase synthesis. Biotin is catabolized by beta-oxidation of the valeric acid side chain or oxidation of sulfur in the heterocyclic ring.
